DUMP biosynthesis in Parasphingorhabdus halotolerans

Class: Pyrimidine metabolism. Proteins placed by automatic annotation (unreviewed entries).

Sub-pathway: dUMP from dCTP (dUTP route)
Step 1 of 2: dCTP deaminase (EC 3.5.4.13). Genes: dcd (HF685_04010, A0A6H2DIQ4)
  dCTP + H2O + H(+) = dUTP + NH4(+) [RHEA:22680]
Step 2 of 2: dUTP diphosphatase (EC 3.6.1.23). Genes: dut (HF685_09275, A0A6H2DLB0)
  dUTP + H2O = dUMP + diphosphate + H(+) [RHEA:10248]
